Cell cycle organisation > mitosis and meiosis > meiotic recombination > meiotic double strand break initiation > meiotic topoisomerase-VI complex > component a/SPO11
Populus trichocarpa, MapMan bin assignment (PLAZA 5.0)

Identifier: 13.3.5.2.1.1
Parent bin: Cell cycle organisation > mitosis and meiosis > meiotic recombination > meiotic double strand break initiation > meiotic topoisomerase-VI complex

Genes assigned to this bin (2):
- LOC7485108 (meiotic recombination protein SPO11-1)
- LOC18094444 (meiotic recombination protein SPO11-2)
